Organism: Cyanidioschyzon merolae
Source: MapMan bin assignment (Mercator4 X4, Ensembl Plants 39)

Hydroxymethylpyrimidine diphosphate (3):
- CYME_CMG171C (thiamin biosynthesis protein)
- CYME_CMO125C (phosphomethylpyrimidine kinase)
- CYME_CMP214C (thiamine-phosphate pyrophosphorylase)

Diphosphokinase (1):
CYME_CMH016C

MapMan bin: Coenzyme metabolism > thiamine pyrophosphate synthesis
Identifier: 7.2
Parent bin: Coenzyme metabolism
Child terms with annotated genes: Coenzyme metabolism > thiamine pyrophosphate synthesis > hydroxymethylpyrimidine diphosphate synthesis (3); Coenzyme metabolism > thiamine pyrophosphate synthesis > thiamine diphosphokinase (1)
